chlorophyll a biosynthesis I

Organism: Zea mays Ky21
Source: MaizeGDB_E2P2_Ky21 E2P2 pathway table (computationally predicted pathway/genome database)

Identifier: PWY-5086
Pathway class: Chlorophyll a Biosynthesis
Linked pathways: chlorophyll a -> chlorophyll a degradation I; chlorophyllide a -> 3,8-divinyl-chlorophyllide a biosynthesis I (aerobic, light-dependent)
Evidence in the reference record: author statement, computational

Summary (from the reference record of this pathway):
General Information: chlorophyll a (Chla) and chlorophyll b (Chlb) are light harvesting pigments that function to capture photons and transfer them to the reaction centers. Chla and Chlb share the same structure except for the side chain at C-7 which is a methyl group in Chla and a formyl group in Chlb. Chla biosynthesis occurs via a number of routes including the esterification of chlorophyllide a with phytyl diphosphate (this pathway). chlorophyll a is found in all green plants, cyanobacteria, euglenozoa, and all photosynthetic algae. Enzyme Information: The enzyme responsible for the esterification reaction (chlorophyll synthase) was shown to prefer phytyl diphosphate to geranylgeranyl diphosphate as cosubstrate, and could perform the esterification reaction both with Chla and Chlb.

Steps:
1. 3,8-divinyl chlorophyllide a + NADPH + H+ => chlorophyllide a + NADP+ (EC 1.3.1.75; RXN-5286)
   enzyme: 3,8-divinyl protochlorophyllide a 8-vinyl-reductase (NADPH), encoded by Zm00031ab017440, Zm00031ab236530
2. chlorophyllide a + phytyl diphosphate + H+ => chlorophyll a + diphosphate (EC 2.5.1.62; RXN1F-66)
   enzyme: chlorophyll synthase, encoded by Zm00031ab297330

Genes (3): Zm00031ab017440, Zm00031ab236530, Zm00031ab297330
